Vesicle trafficking > Coat protein II (COPII) coatomer machinery > coat protein complex
Chondrus crispus, MapMan bin assignment (Mercator4 X4, Ensembl Plants 39)

Identifier: 22.4.1
Parent bin: Vesicle trafficking > Coat protein II (COPII) coatomer machinery
Child terms with annotated genes: Vesicle trafficking > Coat protein II (COPII) coatomer machinery > coat protein complex > Sec13 scaffolding component (1); Vesicle trafficking > Coat protein II (COPII) coatomer machinery > coat protein complex > Sec31 scaffolding component (1); Vesicle trafficking > Coat protein II (COPII) coatomer machinery > coat protein complex > Sec23/24 cargo adaptor subcomplex (3)

Vesicle trafficking > Coat protein II (COPII) coatomer machinery > coat protein complex > Sec13 scaffolding component (1):
CHC_T00004705001

Vesicle trafficking > Coat protein II (COPII) coatomer machinery > coat protein complex > Sec31 scaffolding component (1):
- CHC_T00004403001 (hypothetical protein)

Vesicle trafficking > Coat protein II (COPII) coatomer machinery > coat protein complex > Sec23/24 cargo adaptor subcomplex (3):
- CHC_T00008667001 (Protein transport protein Sec24-like)
- CHC_T00009145001 (Protein transport protein Sec24-like)
- CHC_T00009231001 (vesicle coat complex COPII, subunit Sec23)
